A KEGG organism pathway
Organism: Candidatus Fermentimicrarchaeum limneticum (Prokaryotes > Archaea > Microcaldota > Fermentimicrarchaeum)
The steps and any description are KEGG's general ones. This genome's genes are matched to them by orthology.

Reactions:
  3-Methyl-2-oxobutanoic acid => L-Valine. L-Valine + 2-Oxoglutarate <=> 3-Methyl-2-oxobutanoic acid + L-Glutamate (R01214, EC 2.6.1.42). Catalysed by branched-chain amino acid aminotransferase: Sv326_0899.
  (S)-3-Methyl-2-oxopentanoic acid => L-Isoleucine. L-Isoleucine + 2-Oxoglutarate <=> (S)-3-Methyl-2-oxopentanoic acid + L-Glutamate (R02199, EC 2.6.1.42). Catalysed by branched-chain amino acid aminotransferase: Sv326_0899.
  3-Methyl-2-oxobutanoic acid <=> L-Valine. L-Valine + Pyruvate <=> 3-Methyl-2-oxobutanoic acid + L-Alanine (R01215, EC 2.6.1.66). Catalysed by alanine-synthesizing transaminase: Sv326_0914.
  L-Leucine <=> 4-Methyl-2-oxopentanoate. L-Leucine + 2-Oxoglutarate <=> 4-Methyl-2-oxopentanoate + L-Glutamate (R01090, EC 2.6.1.42). Catalysed by branched-chain amino acid aminotransferase: Sv326_0899.

This pathway is Valine, leucine and isoleucine biosynthesis - Candidatus Fermentimicrarchaeum limneticum.
KEGG pathway flt00290
Class: Metabolism > Amino acid metabolism
